One subsystem of Path2Models BMID000000141731, a genome-scale metabolic model of Plasmodium berghei (strain Anka): 2 reactions.
The model assigns no subsystems; reactions are grouped by the KEGG pathway of their KEGG reaction, so a group may be only a fragment of its pathway. Arrows are two-way because the pipeline did not curate directions.

1. L-methionine:2-oxo-acid aminotransferase, EC 2.6.1.-, 2.6.1.88
   4-methylthio-2-oxobutanoate + an L-amino acid ⇌ a 2-oxocarboxylate + L-methionine zwitterion  (intracellular)

2. L-Isoleucine:2-oxoglutarate aminotransferase, EC 2.6.1.42, 2.6.1.67
   2-oxoglutarate + L-isoleucine zwitterion ⇌ (S)-3-methyl-2-oxovalerate + L-glutamate  (intracellular)

Subsystem: Glucosinolate biosynthesis